MapMan bin: Chromatin organisation > histone chaperone activities > CAF1 histone chaperone complex > component CAF1c/MSI
Species: Pisum sativum
Database: MapMan bin assignment (PLAZA 5.0)
Identifier: 12.2.1.3
Parent bin: Chromatin organisation > histone chaperone activities > CAF1 histone chaperone complex

Genes assigned to this bin (6):
- Psat1g140960
- Psat5g293880
- Psat6g057480
- Psat7g089440
- Psat7g175800
- Psat7g203640
